EMBL GEMs Erwinia billingiae Eb661: Pyruvate metabolism
Organism: Erwinia billingiae Eb661
13 reactions and 21 genes.
The model file names no subsystems; reactions are grouped by the subsystem or pathway that their identifiers have in BiGG, VMH, KEGG or MetaCyc, so a group may be only a fragment of its pathway.

- Acetate + ATP ⇌ Acetyl phosphate + ADP in the cytosol. Acetate kinase (EC 2.7.2.15), encoded by ackA [WP_013203104_1] or purT [WP_041692333_1].
- Acetyl-CoA + Phosphate ⇌ Acetyl phosphate + CoA in the cytosol. Phosphotransacetylase (EC 2.3.1.8), encoded by WP_013203105.1.
- Acetate + ATP + CoA → Acetyl-CoA + AMP + Diphosphate in the cytosol. Acetyl-CoA synthetase (EC 6.2.1.1), encoded by acs [WP_013200402_1].
- Acetaldehyde + CoA + NAD+ ⇌ Acetyl-CoA + H+ + NADH in the cytosol. Acetaldehyde dehydrogenase (acetylating) (EC 1.2.1.10), encoded by EBC_RS07725 [WP_013201234_1] or adhE [WP_013202419_1].
- Acetyl-CoA + 2 H+ + 2 NADH → CoA + Ethanol + 2 NAD+ in the cytosol. Acetaldehyde dehydrogenase, encoded by adhE [WP_013202419_1].
- Ethanol + NAD+ ⇌ Acetaldehyde + H+ + NADH in the cytosol. Alcohol dehydrogenase (ethanol) (EC 1.1.1.71), encoded by EBC_RS05475 [WP_013200802_1] or EBC_RS07725 [WP_013201234_1] or acuI [WP_013202248_1] or EBC_RS13385 [WP_013202337_1] or adhE [WP_013202419_1] or EBC_RS16675 [WP_013203006_1].
- Acetaldehyde + H+ + NADH → Ethanol + NAD+ in the cytosol. Alcohol dehydrogenase  reverse rxn  acetaldehyde   ethanol (EC 1.1.1.71), encoded by EBC_RS05475 [WP_013200802_1] or acuI [WP_013202248_1].
- FAD + L-Malate → FADH2 + Oxaloacetate in the cytosol. (S)-Malate:(acceptor) oxidoreductase (EC 1.1.5.4), encoded by mqo [WP_013200179_1].
- H+ + Oxaloacetate → CO2 + Pyruvate in the cytosol. Oxaloacetate decarboxylase (EC 4.1.1.3), encoded by EBC_RS14220 [WP_013202512_1] or EBC_RS02940 [WP_041691858_1].
- D-Lactate + NAD+ ⇌ H+ + NADH + Pyruvate in the cytosol. D-lactate dehydrogenase (EC 1.1.1.28), encoded by dld [WP_013201400_1] or EBC_RS13205 [WP_013202299_1].
- CoA + Pyruvate → Acetyl-CoA + Formate in the cytosol. Pyruvate formate lyase (EC 2.3.1.54), encoded by grcA [WP_013203439_1] or (pflA [WP_013201520_1] and pflB [WP_013201521_1]) or (pflA [WP_013201520_1] and grcA [WP_013203439_1]) or (pflA [WP_013201520_1] and pflB [WP_013201521_1] and grcA [WP_013203439_1]).
- CoA + H+ + Pyruvate + Flavodoxin (oxidized) - obsolete → Acetyl-CoA + CO2 + Flavodoxin (reduced) - obsolete in the cytosol. Pyruvate flavodoxin oxidoreductase (EC 1.2.7.-, 1.2.7.1), encoded by (fklB [WP_013200504_1] and EBC_RS08585 [WP_013201395_1]) or (EBC_RS08585 [WP_013201395_1] and ygfZ [WP_013203647_1]).
- Reduced glutathione + D-Lactaldehyde + NAD+ ⇌ H+ + (R)-S-Lactoylglutathione + NADH in the cytosol. D-Lactaldehyde NAD+ oxidoreductase (glutathione-formylating), encoded by EBC_RS13385 [WP_013202337_1].

Genes: EBC_RS07725, adhE, ackA, purT, acs, EBC_RS05475, acuI, EBC_RS13385, EBC_RS16675, mqo, dld, EBC_RS13205, EBC_RS14220, EBC_RS02940, grcA, pflA, pflB, fklB, EBC_RS08585, ygfZ, WP_013203105.1